One subsystem of EMBL GEMs Flaviramulus ichthyoenteri Th78, a genome-scale metabolic model of Flaviramulus ichthyoenteri Th78: 7 reactions and 10 genes.
The model file names no subsystems; reactions are grouped by the subsystem or pathway that their identifiers have in BiGG, VMH, KEGG or MetaCyc, so a group may be only a fragment of its pathway.

1. Alanine racemase, EC 5.1.1.1
   L-Alanine <-> D-Alanine  (cytosol)
   Genes: WP_034042501.1

2. D-Amino acid dehydrogenase, EC 1.4.99.1
   D-Alanine + Flavin adenine dinucleotide oxidized + H2O -> Flavin adenine dinucleotide reduced + Ammonium + Pyruvate  (cytosol)
   Genes: WP_034040825.1 or WP_034041756.1

3. L-alanine transaminase, EC 2.6.1.2
   2-Oxoglutarate + L-Alanine <-> L-Glutamate + Pyruvate  (cytosol)
   Genes: WP_034044396.1

4. Aspartate transaminase, EC 2.6.1.1
   2-Oxoglutarate + L-Aspartate <-> L-Glutamate + Oxaloacetate  (cytosol)
   Genes: WP_034041332.1 or WP_034041894.1 or WP_034043231.1 or WP_034044396.1

5. L-asparaginase, EC 3.5.1.38
   L-Asparagine + H2O -> L-Aspartate + Ammonium  (periplasm)
   Genes: WP_034042814.1

6. L-asparaginase, EC 3.5.1.38
   L-Asparagine + H2O -> L-Aspartate + Ammonium  (cytosol)
   Genes: WP_034042590.1 or WP_034042814.1

7. Asparagine synthase (glutamine-hydrolysing), EC 6.3.5.4
   L-Aspartate + ATP + L-Glutamine + H2O -> AMP + L-Asparagine + L-Glutamate + H+ + Diphosphate  (cytosol)
   Genes: WP_034044331.1

Subsystem: Alanine and Aspartate Metabolism